Carbohydrate metabolism > starch metabolism > degradation > dephosphorylation > phosphoglucan phosphatase (SEX4)
Carica papaya, MapMan bin assignment (PLAZA 5.0)

Identifier: 3.2.3.2.1
Parent bin: Carbohydrate metabolism > starch metabolism > degradation > dephosphorylation

Genes assigned to this bin (1):
- Cpa.g.sc128.70
